Pathway: Signaling pathways regulating pluripotency of stem cells - Rattus norvegicus (rat)
KEGG pathway rno04550
Organism: Rattus norvegicus (rat) (Eukaryotes > Animals > Mammals > Rodents)
Genes are placed on KEGG's reference pathway by orthology. The organism may not use every step.
Class: Cellular Processes > Cellular community - eukaryotes

Pluripotent stem cells (PSCs) are basic cells with an indefinite self-renewal capacity and the potential to generate all the cell types of the three germinal layers. The types of PSCs known to date include embryonic stem (ES) and induced pluripotent stem (iPS) cells. ES cells are derived from the inner cell mass (ICM) of blastocyst-stage embryos. iPS cells are generated by reprogramming somatic cells back to pluripotent state with defined reprogramming factors, Oct4, Sox2, Klf4 and c-Myc (also known as Yamanaka factors). PSCs including ES cells and iPS cells are categorized into two groups by their morphology, gene expression profile and external signal dependence. Conventional mouse-type ES/iPS cells are called 'naive state' cells. They are mainly maintained under the control of LIF and BMP signaling. On the other hand, human-type ES/iPS cells, which are in need of Activin and FGF signaling, are termed 'primed state'. However, these signaling pathways converge towards the activation of a core transcriptional network that is similar in both groups and involves OCt4, Nanog and Sox2. The three transcription factors and their downstream target genes coordinately promote self-renewal and pluripotency.

[Interactions and regulation]
Lif activates Il6st/Lifr.
Il6st/Lifr activates Jak2/Jak3/Jak1, Grb2 and Pik3ca group (Pik3ca, Pik3r1, Pik3r2, Pik3cd, Pik3r3, Pik3cb).
Pik3ca group indirectly activates Akt1/Akt2/Akt3.
Grb2 indirectly activates Map2k1/Map2k2.
Map2k1/Map2k2 activates Mapk1/Mapk3 by phosphorylation.
Mapk1/Mapk3 inhibits Tbx3.
Tbx3 induces expression of Nanog.
Nanog induces expression of Pou5f1.
Pou5f1 induces expression of Sox2.
Sox2 induces expression of Nanog.
Jak2/Jak3/Jak1 activates Stat3.
Stat3 induces expression of Klf4 and Myc.
Klf4 induces expression of Sox2.
Inhbb group (Inhbb, Inhba, Inhbc, Inhbe) activates Acvr1c group (Acvr1c, Acvr2b, Acvr2a, Acvr1b).
Acvr1c group activates Smad3/Smad2.
Nodal activates Acvr1c group.
Bmp4 activates Bmpr2 group (Bmpr2, Bmpr1b, Acvr1, Bmpr1a).
Bmpr2 group activates Smad1/Smad5/Smad9.
Bmpr2 group indirectly inhibits Mapk1/Mapk3 and Mapk13 group (Mapk13, Mapk12, Mapk11, Mapk14).
Smad1/Smad5/Smad9 induces expression of Dusp9 and Id1 group (Id1, Id3, Id2, Id4).
Smad1/Smad5/Smad9 binds Smad4.
Dusp9 inhibits Mapk1/Mapk3.
Wnt2 group (Wnt2, Wnt7a, Wnt2b, Wnt11, Wnt1, Wnt3, Wnt5b, Wnt9a, Wnt8a, Wnt8b, Wnt3a, Wnt9b, Wnt7b, Wnt10b, Wnt6, Wnt10a, Wnt16, Wnt5a, Wnt4) activates Fzd7 group (Fzd7, Fzd9, Fzd3, Fzd6, Fzd5, Fzd10, Fzd8, Fzd1, Fzd2, Fzd4).
Fzd7 group activates Dvl2/Dvl3/Dvl1.
Dvl2/Dvl3/Dvl1 inhibits Gsk3b.
Gsk3b inhibits Ctnnb1 by phosphorylation.
Ctnnb1 inhibits Tcf3.
Tcf3 represses expression of Esrrb.
The complex of Apc/Apc2 + Axin2/Axin1 + Ctnnb1 activates Tcf7.
Smad3/Smad2 binds Smad4.
Fgf2 activates Fgfr2 group (Fgfr2, Fgfr4, Fgfr1, Fgfr3).
Fgfr2 group activates Kras/Nras/Hras and Pik3ca group.
Kras/Nras/Hras activates Raf1.
Raf1 activates Map2k1/Map2k2 by phosphorylation.
Igf1 activates Igf1r.
Igf1r activates Pik3ca group.
Gsk3b inhibits Myc by phosphorylation.

[Genes]
Wnt2 (114487): protein Wnt-2 [K00182]
Wnt2b (116466): protein Wnt-2b [K00182]
Wnt3 (24882): proto-oncogene Wnt-3 [K00312]
Wnt3a (303181): protein Wnt-3a [K00312]
Wnt4 (84426): protein Wnt-4 precursor [K00408]
Wnt5b (282582): protein Wnt-5b precursor [K00444]
Wnt5a (64566): protein Wnt-5a precursor [K00444]
Wnt6 (316526): protein Wnt-6 precursor [K00445]
Wnt7a (114850): protein Wnt-7a precursor [K00572]
Wnt7b (315196): protein Wnt-7b [K00572]
Wnt8a (291678): protein Wnt-8a precursor [K00714]
Wnt8b (293990): protein Wnt-8b [K00714]
134484121: LOW QUALITY PROTEIN: phosphatidylinositol 4,5-bisphosphate 3-kinase catalytic subunit alpha isoform-like [K00922; EC 2.7.1.153]
Pik3ca (170911): phosphatidylinositol 4,5-bisphosphate 3-kinase catalytic subunit alpha isoform [K00922; EC 2.7.1.153]
Pik3cg (298947): phosphatidylinositol-4,5-bisphosphate 3-kinase catalytic subunit gamma isoform [K00922; EC 2.7.1.153]
Pik3cd (366508): phosphatidylinositol 4,5-bisphosphate 3-kinase catalytic subunit delta isoform [K00922; EC 2.7.1.153]
Pik3cb (85243): phosphatidylinositol 4,5-bisphosphate 3-kinase catalytic subunit beta isoform [K00922; EC 2.7.1.153]
Wnt9a (287357): protein Wnt-9a precursor [K01064]
Wnt9b (303586): protein Wnt-9b precursor [K01064]
Wnt10b (315294): protein Wnt-10b precursor [K01357]
Wnt10a (316527): protein Wnt-10a precursor [K01357]
Wnt11 (140584): protein Wnt-11 [K01384]
Wnt16 (500047): protein Wnt-16 precursor [K01558]
Apc (24205): adenomatous polyposis coli protein [K02085]
Apc2 (299611): adenomatous polyposis coli protein 2 [K02085]
Ctnnb1 (84353): catenin beta-1 [K02105]
Axin1 (79257): axin-1 [K02157]
Fzd2 (64512): frizzled-2 precursor [K02235]
Fzd3 (266715): frizzled-3 precursor [K02329]
Dvl2 (303251): segment polarity protein dishevelled homolog DVL-2 [K02353]
Dvl3 (303811): segment polarity protein dishevelled homolog DVL-3 [K02353]
Dvl1 (83721): segment polarity protein dishevelled homolog DVL-1 [K02353]
Fzd4 (64558): frizzled-4 precursor [K02354]
Fzd5 (317674): frizzled-5 precursor [K02375]
Fzd8 (364754): frizzled-8 precursor [K02375]
Fzd6 (282581): frizzled-6 precursor [K02376]
Fzd7 (100360552): frizzled-7 precursor [K02432]
Fzd1 (58868): frizzled-1 precursor [K02432]
Tcf7 (363595): transcription factor 7 isoform X2 [K02620]
Pik3r1 (25513): phosphatidylinositol 3-kinase regulatory subunit alpha [K02649]
Pik3r2 (29741): phosphatidylinositol 3-kinase regulatory subunit beta [K02649]
Pik3r5 (497931): phosphoinositide 3-kinase regulatory subunit 5 [K02649]
Pik3r3 (60664): phosphatidylinositol 3-kinase regulatory subunit gamma [K02649]
Hras (293621): GTPase HRas [K02833]
Hrasl1 (367858): GTPase HRas [K02833]
Fzd9 (266608): frizzled-9 precursor [K02842]
Fzd10 (363913): frizzled-10 precursor [K02842]
Gsk3b (84027): glycogen synthase kinase-3 beta [K03083; EC 2.7.11.26]
Wnt1 (24881): proto-oncogene Wnt-1 precursor [K03209]
Fgfr1 (79114): fibroblast growth factor receptor 1 precursor [K04362; EC 2.7.10.1]
Grb2 (81504): growth factor receptor-bound protein 2 [K04364]
Raf1 (24703): RAF proto-oncogene serine/threonine-protein kinase [K04366; EC 2.7.11.1]
Map2k1 (170851): dual specificity mitogen-activated protein kinase kinase 1 [K04368; EC 2.7.12.2]
Map2k2 (58960): dual specificity mitogen-activated protein kinase kinase 2 [K04369; EC 2.7.12.2]
Mapk1 (116590): mitogen-activated protein kinase 1 [K04371; EC 2.7.11.24]
Mapk3 (50689): mitogen-activated protein kinase 3 [K04371; EC 2.7.11.24]
Myc (24577): myc proto-oncogene protein [K04377]
Axin2 (29134): axin-2 [K04385]
Mapk13 (29513): mitogen-activated protein kinase 13 [K04441; EC 2.7.11.24]
Mapk12 (60352): mitogen-activated protein kinase 12 [K04441; EC 2.7.11.24]
Mapk11 (689314): mitogen-activated protein kinase 11 [K04441; EC 2.7.11.24]
Mapk14 (81649): mitogen-activated protein kinase 14 [K04441; EC 2.7.11.24]
Jak2 (24514): tyrosine-protein kinase JAK2 [K04447; EC 2.7.10.2]
Akt1 (24185): RAC-alpha serine/threonine-protein kinase [K04456; EC 2.7.11.1]
Akt2 (25233): RAC-beta serine/threonine-protein kinase [K04456; EC 2.7.11.1]
Akt3 (29414): RAC-gamma serine/threonine-protein kinase [K04456; EC 2.7.11.1]
Smad2 (29357): mothers against decapentaplegic homolog 2 [K04500]
Smad4 (50554): mothers against decapentaplegic homolog 4 [K04501]
Bmp4 (25296): bone morphogenetic protein 4 precursor [K04662]
Nodal (294503): nodal homolog precursor [K04666]
Inhba (29200): inhibin beta A chain preproprotein [K04667]
Lefty2 (289316): left-right determination factor 2 precursor [K04668]
Lefty1 (498299): left-right determination factor 1 precursor [K04668]
Acvr2a (29263): activin receptor type-2A precursor [K04670; EC 2.7.11.30]
Bmpr2 (140590): bone morphogenetic protein receptor type-2 precursor [K04671; EC 2.7.11.30]
Bmpr1a (81507): bone morphogenetic protein receptor type-1A precursor [K04673; EC 2.7.11.30]
Acvr1 (79558): activin receptor type-1 precursor [K04675; EC 2.7.11.30]
Smad1 (25671): mothers against decapentaplegic homolog 1 [K04676]
Id1 (25261): DNA-binding protein inhibitor ID-1 [K04680]
Stat3 (25125): signal transducer and activator of transcription 3 [K04692]
Lifr (81680): leukemia inhibitory factor receptor precursor [K05058]
Il6st (25205): interleukin-6 receptor subunit beta precursor [K05060]
Igf1r (25718): insulin-like growth factor 1 receptor precursor [K05087; EC 2.7.10.1]
Fgfr2 (25022): fibroblast growth factor receptor 2 isoform b [K05093; EC 2.7.10.1]
Fgfr3 (84489): fibroblast growth factor receptor 3 precursor [K05094; EC 2.7.10.1]
Fgfr4 (25114): fibroblast growth factor receptor 4 precursor [K05095; EC 2.7.10.1]
Lif (60584): leukemia inhibitory factor precursor [K05419]
Igf1 (24482): insulin-like growth factor I isoform d preproprotein [K05459]
Kras (24525): GTPase KRas [K07827]
Nras (24605): GTPase NRas [K07828]
Onecut1 (25231): hepatocyte nuclear factor 6 [K08026]
Pax6 (25509): paired box protein Pax-6 [K08031]
Esrrb (299210): steroid hormone receptor ERR2 [K08553]
Tcf3 (171046): transcription factor E2-alpha isoform a [K09063]
Hand1 (59112): heart-and neural crest derivatives-expressed protein 1 [K09071]
Neurog1 (29410): neurogenin 1 [K09081]
Rest (83618): RE1-silencing transcription factor [K09222]
Hoxd1 (288151): homeobox protein HoxA/B/D1 [K09301]
Hoxb1 (303491): homeobox protein HoxA/B/D1 [K09301]
Otx1 (25646): homeobox protein OTX1 [K09326]
Hesx1 (498575): homeobox protein expressed in ES cells 1 [K09354]
Pou5f1 (294562): POU domain, class 5, transcription factor 1 [K09367]
Isl1 (64444): insulin gene enhancer protein ISL-1 [K09370]
Zfhx3 (307829): zinc finger homeobox protein 3 [K09378]
Nanog (414065): homeobox protein NANOG [K10164]
Tbx3 (353305): T-box protein 3 [K10177]
Rif1 (295602): telomere-associated protein RIF1 isoform X1 [K11138]
Jak1 (84598): tyrosine-protein kinase JAK1 [K11217; EC 2.7.10.2]
Jak3 (25326): tyrosine-protein kinase JAK3 [K11218; EC 2.7.10.2]
Kat6a (306571): histone acetyltransferase KAT6A [K11305; EC 2.3.1.48]
Setdb1 (689883): histone-lysine N-methyltransferase SETDB1 [K11421; EC 2.1.1.366]
Bmi1 (307151): polycomb complex protein BMI-1 [K11459]
103692755: polycomb group RING finger protein 2-like [K11460]
134479587: polycomb group RING finger protein 2-like [K11460]
Pcgf2 (287662): polycomb group RING finger protein 2 [K11460]
Pcgf6 (309457): polycomb group RING finger protein 6 [K11470]
Jarid2 (681740): jumonji and AT-rich interaction domain containing 2 [K11478]
Pcgf1 (312480): polycomb group RING finger protein 1 [K11487]
Pcgf3 (305624): polycomb group RING finger protein 3 [K11488]
Pcgf5 (681178): polycomb group RING finger protein 5 [K11489]
Acvr1b (29381): activin receptor type-1B precursor [K13567; EC 2.7.11.30]
Acvr1c (245921): activin receptor type-1C precursor [K13568; EC 2.7.11.30]
Bmpr1b (310914): bone morphogenetic protein receptor type-1B [K13578; EC 2.7.11.30]
Acvr2b (25366): activin receptor type-2B precursor [K13596; EC 2.7.11.30]
Smarcad1 (312398): SWI/SNF-related matrix-associated actin-dependent regulator of chromatin subfamily A containing DEAD/H box 1 [K14439; EC 5.6.2.-]
Meis1 (686117): homeobox protein Meis1 [K15613]
Smad5 (59328): mothers against decapentaplegic homolog 5 [K16790]
Smad9 (85435): mothers against decapentaplegic homolog 9 [K16791]
Sox2 (499593): transcription factor SOX-2 [K16796]
Id2 (25587): DNA-binding protein inhibitor ID-2 [K17693]
Id3 (25585): DNA-binding protein inhibitor ID-3 [K17694]
Id4 (291023): DNA-binding protein inhibitor ID-4 [K17695]
Klf4 (114505): krueppel-like factor 4 [K17846]
Myf5 (299766): myogenic factor 5 [K18484]
Zic3 (367944): zinc finger protein ZIC 3 [K18487]
Dlx5 (25431): homeobox protein DLX5 [K18489]
Esx1 (679219): homeobox protein ESX1 [K18491]
Lhx5 (124451): LIM homeobox protein 5 [K18493]
Fgf2 (54250): fibroblast growth factor 2 [K18497]
Dusp9 (293847): dual specificity protein phosphatase 9 [K18498; EC 3.1.3.16, 3.1.3.48]
Skil (114208): ski-like protein isoform 1 [K18499]
Inhbb (25196): inhibin beta B chain precursor [K22687]
Inhbc (64549): inhibin beta C chain precursor [K22688]
Inhbe (83711): inhibin beta E chain precursor [K22689]
Smad3 (25631): mothers against decapentaplegic homolog 3 [K23605]
